Organism: Actinidia chinensis
Source: MapMan bin assignment (PLAZA 5.0)

Genes assigned to this bin (2):
- Actinidia10607
- Actinidia28347

MapMan bin: Secondary metabolism > terpenoids > methylerythritol phosphate (MEP) pathway > 2-C-methyl-D-erythritol 2,4-cyclodiphosphate synthase
Identifier: 9.1.2.6
Parent bin: Secondary metabolism > terpenoids > methylerythritol phosphate (MEP) pathway
